# DNA damage response > nonhomologous end-joining (NHEJ) repair > LIG4-XRCC4 ligase complex

Organism: Eragrostis curvula
Source: MapMan bin assignment (PLAZA 5.0)

DNA damage response > nonhomologous end-joining (NHEJ) repair > LIG4-XRCC4 ligase complex > DNA ligase component LIG4 (1):
EJB05_39385

DNA damage response > nonhomologous end-joining (NHEJ) repair > LIG4-XRCC4 ligase complex > component XRCC4 (1):
EJB05_04596

Identifier: 14.4.3
Parent bin: DNA damage response > nonhomologous end-joining (NHEJ) repair
Child terms with annotated genes: DNA damage response > nonhomologous end-joining (NHEJ) repair > LIG4-XRCC4 ligase complex > DNA ligase component LIG4 (1); DNA damage response > nonhomologous end-joining (NHEJ) repair > LIG4-XRCC4 ligase complex > component XRCC4 (1)
